Organism: Allium sativum
Source: MapMan bin assignment (PLAZA 5.0)

Genes assigned to this bin (9):
Asa6G05072, Asa5G05486, Asa6G03274, Asa2G03182, Asa5G02925, Asa7G02836, Asa4G00287, Asa7G07647, Asa1G04099

MapMan bin: Protein modification > phosphorylation > protein serine/threonine phosphatase superfamily > PPP Fe-Zn-dependent phosphatase families > PP2A-class  phosphatase complexes > regulatory component B1
Identifier: 18.4.25.1.2.3
Parent bin: Protein modification > phosphorylation > protein serine/threonine phosphatase superfamily > PPP Fe-Zn-dependent phosphatase families > PP2A-class  phosphatase complexes
